# Cobalamin transport and metabolism - Granulicella mallensis
KEGG pathway gma04980
Organism: Granulicella mallensis (Prokaryotes > Bacteria > Acidobacteriota > Granulicella)
Derived from the reference map by orthology, which does not show that the pathway is active here.
Class: Organismal Systems > Digestive system

## Interactions and regulation (reference wiring, genes placed by orthology)
  Key: -> activation, -| inhibition, => induced expression, =| repressed expression, --- binding, -+- dissociation, ..> indirect effect, -/- lost interaction, ... state change.
  AciX8_3094 [MMAB] -> Cob(II)alamin (binding/association)

## Genes
  AciX8_3094: ATP/cobalamin adenosyltransferase [K00798; EC 2.5.1.17]
  AciX8_3232: methionine synthase [K00548; EC 2.1.1.13]
  AciX8_3233: Methionine synthase [K00548; EC 2.1.1.13]
